L-isoleucine biosynthesis in Candidatus Phycosocius bacilliformis

Class: Amino-acid biosynthesis. Proteins placed by automatic annotation (unreviewed entries).

Sub-pathway: L-isoleucine from 2-oxobutanoate
Step 1 of 4: acetolactate synthase (EC 2.2.1.6). Genes: ilvH (PbB2_01722, A0A2P2EAF7), ilvI (PbB2_01726, A0A2P2EAI4)
  2 pyruvate + H(+) = (2S)-2-acetolactate + CO2 [RHEA:25249]
Step 2 of 4: ketol-acid reductoisomerase (NADP(+)) (EC 1.1.1.86); ketol-acid reductoisomerase [NAD(P)(+)] (EC 1.1.1.383). Genes: ilvC (PbB2_01719, A0A2P2EAE8)
  (2R)-2,3-dihydroxy-3-methylbutanoate + NADP(+) = (2S)-2-acetolactate + NADPH + H(+) [RHEA:22068]
  (2R,3R)-2,3-dihydroxy-3-methylpentanoate + NADP(+) = (S)-2-ethyl-2-hydroxy-3-oxobutanoate + NADPH + H(+) [RHEA:13493]
Step 3 of 4: dihydroxy-acid dehydratase (EC 4.2.1.9). Genes: ilvD (PbB2_00756, A0A2P2E7P9)
  (2R)-2,3-dihydroxy-3-methylbutanoate = 3-methyl-2-oxobutanoate + H2O [RHEA:24809]
  (2R,3R)-2,3-dihydroxy-3-methylpentanoate = (S)-3-methyl-2-oxopentanoate + H2O [RHEA:27694]
Step 4 of 4: branched-chain-amino-acid transaminase (EC 2.6.1.42). Genes: ilvE (PbB2_01760, A0A2P2EAN3)
  L-leucine + 2-oxoglutarate = 4-methyl-2-oxopentanoate + L-glutamate [RHEA:18321]
  L-valine + 2-oxoglutarate = 3-methyl-2-oxobutanoate + L-glutamate [RHEA:24813]
  L-isoleucine + 2-oxoglutarate = (S)-3-methyl-2-oxopentanoate + L-glutamate [RHEA:24801]
